Organism: Arabidopsis lyrata subsp. lyrata. Proteins placed by automatic annotation (unreviewed entries).

Sub-pathway: isopentenyl diphosphate from (R)-mevalonate
Step 1 of 3: mevalonate kinase (EC 2.7.1.36). Genes: ARALYDRAFT_489582 (D7M644)
  (R)-mevalonate + ATP = (R)-5-phosphomevalonate + ADP + H(+) [RHEA:17065]

Not placed at a step:
Other members. Genes: ARALYDRAFT_473379 (D7KGN8)

Pathway: isopentenyl diphosphate biosynthesis via mevalonate pathway (isoprenoid biosynthesis) in Arabidopsis lyrata subsp. lyrata.
